L-isoleucine biosynthesis in Leptospira neocaledonica

Class: Amino-acid biosynthesis. Proteins placed by automatic annotation (unreviewed entries).

Sub-pathway: 2-oxobutanoate from L-threonine
Step 1 of 1: threonine ammonia-lyase (EC 4.3.1.19). Genes: ilvA (CH365_15725, A0A2M9ZW64)
  L-threonine = 2-oxobutanoate + NH4(+) [RHEA:22108]

Sub-pathway: L-isoleucine from 2-oxobutanoate
Step 1 of 4: acetolactate synthase (EC 2.2.1.6). Genes: ilvB (CH365_16785, A0A2M9ZVJ9), ilvB (CH365_15445, A0A2M9ZVX6), CH365_15440 (A0A2M9ZW60)
  2 pyruvate + H(+) = (2S)-2-acetolactate + CO2 [RHEA:25249]
Step 2 of 4: ketol-acid reductoisomerase (NADP(+)) (EC 1.1.1.86); ketol-acid reductoisomerase [NAD(P)(+)] (EC 1.1.1.383). Genes: ilvC (CH365_02550, A0A2N0A1M9)
  (2R)-2,3-dihydroxy-3-methylbutanoate + NADP(+) = (2S)-2-acetolactate + NADPH + H(+) [RHEA:22068]
  (2R,3R)-2,3-dihydroxy-3-methylpentanoate + NADP(+) = (S)-2-ethyl-2-hydroxy-3-oxobutanoate + NADPH + H(+) [RHEA:13493]
Step 3 of 4: dihydroxy-acid dehydratase (EC 4.2.1.9). Genes: ilvD (CH365_08790, A0A2N0A015)
  (2R)-2,3-dihydroxy-3-methylbutanoate = 3-methyl-2-oxobutanoate + H2O [RHEA:24809]
  (2R,3R)-2,3-dihydroxy-3-methylpentanoate = (S)-3-methyl-2-oxopentanoate + H2O [RHEA:27694]
Step 4 of 4: branched-chain-amino-acid transaminase (EC 2.6.1.42). Genes: ilvE (CH365_06605, A0A2N0A1Q3)
  L-leucine + 2-oxoglutarate = 4-methyl-2-oxopentanoate + L-glutamate [RHEA:18321]
  L-valine + 2-oxoglutarate = 3-methyl-2-oxobutanoate + L-glutamate [RHEA:24813]
  L-isoleucine + 2-oxoglutarate = (S)-3-methyl-2-oxopentanoate + L-glutamate [RHEA:24801]
